# Sphingolipid metabolism - Thermobispora bispora
KEGG pathway tbi00600
Organism: Thermobispora bispora (Prokaryotes > Bacteria > Actinomycetota > Thermobispora)
Projected from a reference pathway through KEGG orthologs, so not all of it need apply to this organism.
Class: Metabolism > Lipid metabolism

[Reactions]
  Sphingosine 1-phosphate => Ethanolamine phosphate. Sphingosine 1-phosphate <=> Ethanolamine phosphate + Hexadecenal (R06516, EC 4.1.2.27). Catalysed by sphinganine-1-phosphate aldolase: Tbis_1873.
  Sphinganine 1-phosphate => Ethanolamine phosphate. Sphinganine 1-phosphate <=> Ethanolamine phosphate + Hexadecanal (R02464, EC 4.1.2.27). Catalysed by sphinganine-1-phosphate aldolase: Tbis_1873.
  Gangliotriaosylceramide-II3 sulfate => Lactosylceramide sulfate. Gangliotriaosylceramide-II3 sulfate + H2O <=> Lactosylceramide sulfate + N-Acetyl-D-galactosamine (R12963, EC 3.2.1.52). Catalysed by hexosaminidase: Tbis_3353.
  Globoside => alpha-D-Galactosyl-(1->4)-beta-D-galactosyl-(1->4)-beta-D-glucosyl-(1<->1)-ceramide. alpha-D-Galactosyl-(1->4)-beta-D-galactosyl-(1->4)-beta-D-glucosyl-(1<->1)-ceramide + N-Acetyl-D-galactosamine <=> Globoside + H2O (R04184, EC 3.2.1.52). Catalysed by hexosaminidase: Tbis_3353.
  N-Acetyl-D-galactosaminyl-(N-acetylneuraminyl)-D-galactosyl-D-glucosylceramide => GM3. N-Acetyl-D-galactosaminyl-(N-acetylneuraminyl)-D-galactosyl-D-glucosylceramide + H2O <=> GM3 + N-Acetyl-D-galactosamine (R04586, EC 3.2.1.52). Catalysed by hexosaminidase: Tbis_3353.
  GA2 => Lactosylceramide. GA2 + H2O <=> Lactosylceramide + N-Acetyl-D-galactosamine (R03492, EC 3.2.1.52). Catalysed by hexosaminidase: Tbis_3353.
